# Gorai.004G263900 targets (part 3 of 6)

Organism: Gossypium raimondii
Source: PlantRegMap
Method: promoter scan with the factor's binding motif, no further support

Genes with the motif in their promoter, continued:
Gorai.009G209100, Gorai.010G076200, Gorai.002G046300, Gorai.007G322600, Gorai.008G205100, Gorai.004G097300, Gorai.009G122500, Gorai.011G198400, Gorai.006G031600, Gorai.008G156200, Gorai.005G248900, Gorai.009G256200, Gorai.004G273900, Gorai.010G060800, Gorai.009G310500, Gorai.006G220400, Gorai.009G220100, Gorai.004G028700, Gorai.004G197300, Gorai.012G181000, Gorai.006G179600, Gorai.008G042100, Gorai.008G018000, Gorai.009G119700, Gorai.010G207500,
Gorai.001G013300, Gorai.007G106800, Gorai.004G126200, Gorai.003G133200, Gorai.003G114800, Gorai.004G059700, Gorai.013G068100, Gorai.007G252700, Gorai.001G080200, Gorai.009G364000, Gorai.007G345800, Gorai.007G267200, Gorai.001G223300, Gorai.001G169200, Gorai.008G019000, Gorai.001G120600, Gorai.005G026500, Gorai.004G110900, Gorai.002G102800, Gorai.009G228200, Gorai.005G044800, Gorai.005G116300, Gorai.009G433200, Gorai.001G276600, Gorai.013G245100,
Gorai.002G096700, Gorai.011G138800, Gorai.007G194300, Gorai.006G091900, Gorai.008G070800, Gorai.001G072700, Gorai.008G172100, Gorai.003G159100, Gorai.004G067900, Gorai.004G222200, Gorai.009G092800, Gorai.001G133500, Gorai.013G052400, Gorai.008G275200, Gorai.011G090900, Gorai.009G069000, Gorai.007G292600, Gorai.012G106200, Gorai.003G030700, Gorai.007G152000, Gorai.009G345600, Gorai.013G230300, Gorai.004G031400, Gorai.009G244900, Gorai.005G097500,
Gorai.001G165400, Gorai.005G228400, Gorai.002G253300, Gorai.009G218400, Gorai.009G096100, Gorai.002G185900, Gorai.013G255800, Gorai.009G393800, Gorai.011G253500, Gorai.011G179200, Gorai.009G010500, Gorai.009G330500, Gorai.009G303400, Gorai.011G031500, Gorai.010G105000, Gorai.002G230800, Gorai.007G081500, Gorai.009G345800, Gorai.004G086700, Gorai.002G196900, Gorai.004G028100, Gorai.007G342400, Gorai.013G267100, Gorai.008G095300, Gorai.007G137700,
Gorai.006G200400, Gorai.007G051700, Gorai.001G100400, Gorai.005G143400, Gorai.001G118700, Gorai.009G032100, Gorai.009G235800, Gorai.003G185600, Gorai.001G168100, Gorai.007G109000, Gorai.010G072600, Gorai.008G225500, Gorai.010G169200, Gorai.003G022500, Gorai.004G251800, Gorai.004G168100, Gorai.001G026100, Gorai.001G018400, Gorai.011G158500, Gorai.007G036600, Gorai.009G446000, Gorai.001G205400, Gorai.012G048100, Gorai.008G187800, Gorai.006G165100,
Gorai.013G086300, Gorai.008G193600, Gorai.009G313500, Gorai.003G116700, Gorai.010G070500, Gorai.011G063600, Gorai.005G197300, Gorai.004G234200, Gorai.013G027100, Gorai.012G178300, Gorai.007G174400, Gorai.003G041200, Gorai.009G232100, Gorai.005G119100, Gorai.010G134500, Gorai.010G067800, Gorai.002G164800, Gorai.009G278800, Gorai.005G260800, Gorai.007G255500, Gorai.007G370300, Gorai.006G088000, Gorai.006G085800, Gorai.011G208200, Gorai.009G439700,
Gorai.010G124100, Gorai.002G148100, Gorai.010G229700, Gorai.005G083500, Gorai.011G070200, Gorai.011G099700, Gorai.005G245800, Gorai.004G063100, Gorai.002G249100, Gorai.009G010300, Gorai.009G289700, Gorai.008G099200, Gorai.005G204000, Gorai.003G081500, Gorai.007G326100, Gorai.005G050700, Gorai.001G143400, Gorai.003G158900, Gorai.012G075000, Gorai.007G309900, Gorai.009G347400, Gorai.008G121100, Gorai.011G079100, Gorai.001G057700, Gorai.002G016300,
Gorai.010G136700, Gorai.008G106300, Gorai.009G188500, Gorai.004G195200, Gorai.011G296000, Gorai.003G160300, Gorai.009G212500, Gorai.011G025300, Gorai.005G235600, Gorai.007G118500, Gorai.013G213500, Gorai.010G151400, Gorai.008G202200, Gorai.010G256200, Gorai.006G240000, Gorai.005G146000, Gorai.010G090000, Gorai.013G058500, Gorai.007G120800, Gorai.005G190300, Gorai.009G358400, Gorai.011G040800, Gorai.007G136700, Gorai.005G067200, Gorai.003G078500,
Gorai.004G203800, Gorai.009G456200, Gorai.011G201200, Gorai.N021900, Gorai.010G033900, Gorai.010G050300, Gorai.008G128900, Gorai.007G011300, Gorai.011G178800, Gorai.005G199700, Gorai.013G244200, Gorai.013G020400, Gorai.001G050500, Gorai.011G120200, Gorai.012G128600, Gorai.009G348600, Gorai.009G021200, Gorai.008G044300, Gorai.009G172000, Gorai.003G051400, Gorai.007G052100, Gorai.005G023000, Gorai.012G063600, Gorai.001G087600, Gorai.013G090200,
Gorai.010G238500, Gorai.004G090500, Gorai.007G079200, Gorai.005G117500, Gorai.010G008700, Gorai.005G059100, Gorai.005G106800, Gorai.002G207200, Gorai.007G364700, Gorai.011G118100, Gorai.011G047200, Gorai.007G011600, Gorai.001G037700, Gorai.010G194400, Gorai.004G062800, Gorai.002G097200, Gorai.004G144600, Gorai.006G133300, Gorai.005G260400, Gorai.005G156900, Gorai.011G090600, Gorai.003G093900, Gorai.006G076500, Gorai.013G220200, Gorai.013G199400,
Gorai.009G157400, Gorai.007G327500, Gorai.010G000100, Gorai.008G173000, Gorai.002G079800, Gorai.007G115300, Gorai.004G048100, Gorai.008G058700, Gorai.002G000100, Gorai.007G256700, Gorai.001G034800, Gorai.007G045300, Gorai.008G265700, Gorai.003G025600, Gorai.006G138600, Gorai.007G036900, Gorai.004G204800, Gorai.007G136600, Gorai.008G075700, Gorai.006G259200, Gorai.009G000600, Gorai.010G042500, Gorai.002G135800, Gorai.010G177600, Gorai.012G114700,
Gorai.009G218900, Gorai.008G279500, Gorai.004G113800, Gorai.008G289800, Gorai.009G003600, Gorai.013G098900, Gorai.010G078500, Gorai.008G096900, Gorai.010G011600, Gorai.009G320300, Gorai.001G048800, Gorai.010G204800, Gorai.007G086700, Gorai.012G012300, Gorai.011G277400, Gorai.013G133700, Gorai.004G167400, Gorai.012G171300, Gorai.009G007000, Gorai.009G052500, Gorai.011G107000, Gorai.003G126500, Gorai.010G033000, Gorai.002G166300, Gorai.005G038800,
Gorai.003G038400, Gorai.011G100700, Gorai.006G240300, Gorai.006G178800, Gorai.011G247700, Gorai.006G174000, Gorai.007G337300, Gorai.009G058700, Gorai.011G021700, Gorai.006G210000, Gorai.010G148600, Gorai.007G246200, Gorai.002G030900, Gorai.010G175100, Gorai.008G205000, Gorai.002G100100, Gorai.009G162100, Gorai.005G195400, Gorai.005G245300, Gorai.013G265800, Gorai.009G308900, Gorai.011G162500, Gorai.005G269300, Gorai.009G046000, Gorai.008G080300,
Gorai.004G077200, Gorai.010G048200, Gorai.004G004800, Gorai.001G059600, Gorai.004G011100, Gorai.010G147300, Gorai.007G143700, Gorai.006G180400, Gorai.002G200600, Gorai.005G206400, Gorai.007G132300, Gorai.001G013600, Gorai.008G078700, Gorai.006G223100, Gorai.007G376900, Gorai.005G197100, Gorai.010G090600, Gorai.010G064100, Gorai.008G254500, Gorai.008G254900, Gorai.009G384500, Gorai.008G226200, Gorai.001G166300, Gorai.007G105300, Gorai.005G236300,
Gorai.005G211400, Gorai.010G044700, Gorai.006G243400, Gorai.008G128700, Gorai.007G058900, Gorai.005G012200, Gorai.001G236800, Gorai.011G062100, Gorai.005G245600, Gorai.006G002900, Gorai.013G240900, Gorai.002G036600, Gorai.005G217700, Gorai.008G201700, Gorai.001G022700, Gorai.011G220200, Gorai.007G289900, Gorai.007G338800, Gorai.007G083600, Gorai.006G121800, Gorai.005G004200, Gorai.008G201400, Gorai.013G234900, Gorai.001G135400, Gorai.011G245800,
Gorai.009G087400, Gorai.012G157800, Gorai.009G362500, Gorai.006G021800, Gorai.011G224000, Gorai.008G224200, Gorai.006G008500, Gorai.013G221000, Gorai.001G123400, Gorai.013G196700, Gorai.008G199600, Gorai.005G095800, Gorai.003G162700, Gorai.008G291600, Gorai.009G287400, Gorai.002G068500, Gorai.008G226300, Gorai.012G117800, Gorai.010G122800, Gorai.008G197800, Gorai.010G178200, Gorai.011G017200, Gorai.009G215500, Gorai.009G453000, Gorai.011G115900,
Gorai.002G124400, Gorai.012G036700, Gorai.009G025900, Gorai.006G156100, Gorai.003G147100, Gorai.013G190700, Gorai.004G165900, Gorai.001G274400, Gorai.001G226500, Gorai.013G181600, Gorai.008G186200, Gorai.005G010200, Gorai.011G234600, Gorai.006G063800, Gorai.006G038600, Gorai.007G309200, Gorai.001G180100, Gorai.010G144600, Gorai.012G069600, Gorai.005G060500, Gorai.013G111100, Gorai.009G302400, Gorai.005G204700, Gorai.007G018800, Gorai.009G002200,
Gorai.003G122300, Gorai.001G271600, Gorai.011G005400, Gorai.002G178200, Gorai.001G048100, Gorai.013G209600, Gorai.012G059000, Gorai.009G172800, Gorai.003G049900, Gorai.011G062600, Gorai.001G217900, Gorai.012G122500, Gorai.006G015800, Gorai.005G016800, Gorai.010G128000, Gorai.013G147800, Gorai.001G224200, Gorai.011G029600, Gorai.002G234300, Gorai.009G120000, Gorai.002G073700, Gorai.007G007500, Gorai.008G178300, Gorai.005G102000, Gorai.013G084500,
Gorai.007G217800, Gorai.N017800, Gorai.012G025500, Gorai.006G254400, Gorai.005G238000, Gorai.011G217900, Gorai.001G095100, Gorai.008G222000, Gorai.004G222500, Gorai.003G026100, Gorai.009G298600, Gorai.002G002000, Gorai.009G014700, Gorai.008G108200, Gorai.012G146100, Gorai.007G176100, Gorai.009G007400, Gorai.007G378100, Gorai.009G231800, Gorai.006G084800, Gorai.013G015000, Gorai.011G092700, Gorai.001G193200, Gorai.001G183100, Gorai.001G049300,
Gorai.007G083800, Gorai.003G033000, Gorai.004G110400, Gorai.005G146600, Gorai.008G235200, Gorai.011G085700, Gorai.001G082800, Gorai.011G087700, Gorai.005G119700, Gorai.011G252900, Gorai.006G084400, Gorai.006G213200, Gorai.003G080000, Gorai.011G039600, Gorai.009G437800, Gorai.003G130900, Gorai.008G040400, Gorai.007G171100, Gorai.001G247500, Gorai.003G098600, Gorai.007G268700, Gorai.008G273300, Gorai.011G046600, Gorai.008G165100, Gorai.001G185800,
Gorai.007G181300, Gorai.011G014100, Gorai.009G010400, Gorai.001G136200, Gorai.011G055800, Gorai.004G078300, Gorai.005G189100, Gorai.007G166100, Gorai.005G036200, Gorai.013G223400, Gorai.008G148500, Gorai.008G213900, Gorai.007G338100, Gorai.006G098200, Gorai.009G378800, Gorai.002G118500, Gorai.003G080900, Gorai.004G256500, Gorai.007G147700, Gorai.003G068300, Gorai.009G123300, Gorai.006G256000, Gorai.007G302200, Gorai.005G131800, Gorai.009G134600,
Gorai.009G432000, Gorai.013G154400, Gorai.013G080500, Gorai.003G029700, Gorai.001G069800, Gorai.011G180200, Gorai.003G126400, Gorai.002G060100, Gorai.013G209900, Gorai.007G235000, Gorai.012G103100, Gorai.009G004200, Gorai.004G231100, Gorai.002G205100, Gorai.009G247700, Gorai.013G133500, Gorai.005G033300, Gorai.002G198900, Gorai.011G064800, Gorai.004G098600, Gorai.009G166400, Gorai.013G051900, Gorai.013G086900, Gorai.012G088700, Gorai.N015100,
Gorai.002G144400, Gorai.005G079000, Gorai.008G294000, Gorai.009G330000, Gorai.011G050100, Gorai.N000800, Gorai.007G132800, Gorai.008G268100, Gorai.005G254400, Gorai.007G192800, Gorai.001G149400, Gorai.004G181300, Gorai.007G348000, Gorai.008G188500, Gorai.001G141200, Gorai.011G059100, Gorai.003G034800, Gorai.008G032300, Gorai.004G095600, Gorai.008G284000, Gorai.005G138100, Gorai.006G164900, Gorai.009G141200, Gorai.009G397600, Gorai.009G307600,
Gorai.003G143400, Gorai.007G230300, Gorai.013G059800, Gorai.004G192700, Gorai.009G222900, Gorai.008G022500, Gorai.007G127100, Gorai.004G056200, Gorai.012G040700, Gorai.002G101700, Gorai.005G206700, Gorai.008G282800, Gorai.008G099500, Gorai.009G114500, Gorai.013G150500, Gorai.009G080400, Gorai.N026200, Gorai.005G098500, Gorai.009G009800, Gorai.007G374600, Gorai.003G067700, Gorai.008G054500, Gorai.001G078900, Gorai.005G180000, Gorai.006G112000,
Gorai.009G288900, Gorai.009G322700, Gorai.004G153700, Gorai.006G189600, Gorai.011G238700, Gorai.009G291900, Gorai.003G069500, Gorai.005G036500, Gorai.004G011400, Gorai.013G153500, Gorai.008G210900, Gorai.004G123000, Gorai.009G260500, Gorai.009G057700, Gorai.010G191000, Gorai.011G187000, Gorai.010G049500, Gorai.013G133300, Gorai.010G184800, Gorai.004G171700, Gorai.002G089500, Gorai.006G045400, Gorai.002G119600, Gorai.013G221600, Gorai.010G084100,
Gorai.004G051400, Gorai.001G271100, Gorai.001G219500, Gorai.004G001800, Gorai.004G259800, Gorai.007G287700, Gorai.012G087600, Gorai.005G151700, Gorai.002G053100, Gorai.003G106800, Gorai.009G416600, Gorai.004G112800, Gorai.004G010100, Gorai.003G020400, Gorai.003G136800, Gorai.006G166100, Gorai.006G269800, Gorai.006G007700, Gorai.009G434000, Gorai.004G110300, Gorai.002G036500, Gorai.004G195100, Gorai.012G082900, Gorai.010G079700, Gorai.010G186700,
Gorai.001G056500, Gorai.006G000600, Gorai.010G127200, Gorai.008G033800, Gorai.008G191500, Gorai.002G133500, Gorai.007G160200, Gorai.005G011600, Gorai.009G157300, Gorai.007G164200, Gorai.013G046500, Gorai.001G000300, Gorai.005G075700, Gorai.013G054600, Gorai.013G159200, Gorai.013G191600, Gorai.009G025600, Gorai.009G291700, Gorai.009G040900, Gorai.012G182400, Gorai.010G086100, Gorai.001G216600, Gorai.008G291300, Gorai.001G135000, Gorai.010G041400,
Gorai.009G297500, Gorai.012G152900, Gorai.013G051200, Gorai.012G048800, Gorai.013G187300, Gorai.009G359000, Gorai.001G151100, Gorai.009G263000, Gorai.009G066000, Gorai.011G245200, Gorai.006G079600, Gorai.003G082000, Gorai.001G267800, Gorai.006G222800, Gorai.004G141500, Gorai.001G156000, Gorai.002G248400, Gorai.008G138700, Gorai.004G135700, Gorai.006G149600, Gorai.007G180200, Gorai.004G057500, Gorai.004G085900, Gorai.010G190200, Gorai.001G146600,
Gorai.007G219600, Gorai.007G230800, Gorai.008G254100, Gorai.006G013500, Gorai.012G142900, Gorai.010G256100, Gorai.013G057100, Gorai.007G201100, Gorai.008G171600, Gorai.003G131400, Gorai.004G256400, Gorai.002G257300, Gorai.001G188700, Gorai.013G027800, Gorai.011G014900, Gorai.009G022300, Gorai.005G207500, Gorai.011G119900, Gorai.010G099200, Gorai.013G225600, Gorai.005G229700, Gorai.007G031900, Gorai.004G061100, Gorai.005G015100, Gorai.012G014200,
Gorai.005G218700, Gorai.007G198100, Gorai.011G171900, Gorai.009G411200, Gorai.009G143800, Gorai.011G082700, Gorai.009G074000, Gorai.013G018400, Gorai.008G227100, Gorai.006G119600, Gorai.009G144400, Gorai.013G175300, Gorai.006G066900, Gorai.011G271900, Gorai.006G211900, Gorai.005G000400, Gorai.012G160900, Gorai.008G208100, Gorai.001G168800, Gorai.011G273500, Gorai.007G274800, Gorai.001G122300, Gorai.012G183100, Gorai.011G250600, Gorai.013G163100,
Gorai.005G218900, Gorai.004G230200, Gorai.009G103200, Gorai.004G080100, Gorai.008G034400, Gorai.009G394700, Gorai.010G135500, Gorai.004G255000, Gorai.002G265700, Gorai.009G293100, Gorai.011G189500, Gorai.005G042800, Gorai.011G084900, Gorai.005G182100, Gorai.007G090000, Gorai.009G377900, Gorai.011G111600, Gorai.007G051000, Gorai.006G224200, Gorai.011G053000, Gorai.009G026600, Gorai.009G260800, Gorai.007G271900, Gorai.011G063300, Gorai.009G350000,
Gorai.006G236500, Gorai.007G130300, Gorai.007G096000, Gorai.010G007700, Gorai.011G070000, Gorai.013G174400, Gorai.004G127700, Gorai.007G201900, Gorai.002G208900, Gorai.008G024100, Gorai.009G237000, Gorai.008G092500, Gorai.011G173600, Gorai.004G028300, Gorai.012G011200, Gorai.007G019100, Gorai.007G041800, Gorai.009G023800, Gorai.001G117800, Gorai.003G145400, Gorai.007G244000, Gorai.009G413600, Gorai.001G225400, Gorai.005G099100, Gorai.011G150200,
Gorai.005G077400, Gorai.008G158200, Gorai.009G083800, Gorai.010G030800, Gorai.013G197500, Gorai.006G070800, Gorai.013G066900, Gorai.007G191300, Gorai.004G047900, Gorai.007G328600, Gorai.011G035500, Gorai.005G003700, Gorai.001G006200, Gorai.012G087000, Gorai.005G218000, Gorai.013G170500, Gorai.010G131000, Gorai.002G099100, Gorai.001G106100, Gorai.005G082900, Gorai.013G176300, Gorai.013G082100, Gorai.011G121200, Gorai.004G164800, Gorai.008G202100,
Gorai.010G133300, Gorai.011G256300, Gorai.007G336200, Gorai.004G098900, Gorai.009G036300, Gorai.013G216500, Gorai.012G129700, Gorai.008G077300, Gorai.002G155700, Gorai.004G107000, Gorai.011G233600, Gorai.007G124100, Gorai.009G253500, Gorai.005G197900, Gorai.002G087200, Gorai.005G141800, Gorai.008G141800, Gorai.003G176100, Gorai.010G248400, Gorai.008G069500, Gorai.006G176100, Gorai.001G068700, Gorai.010G247000, Gorai.006G068100, Gorai.004G102500,
Gorai.008G180500, Gorai.009G206700, Gorai.010G210600, Gorai.004G274400, Gorai.005G073600, Gorai.003G149700, Gorai.007G023100, Gorai.013G103000, Gorai.001G212800, Gorai.013G251800, Gorai.001G073000, Gorai.008G255000, Gorai.007G093400, Gorai.007G195100, Gorai.008G085200, Gorai.009G316300, Gorai.012G113600, Gorai.012G092100, Gorai.004G030600, Gorai.009G286500, Gorai.003G106100, Gorai.007G339100, Gorai.006G272900, Gorai.009G062100, Gorai.009G200200,
Gorai.013G230100, Gorai.005G259100, Gorai.005G174800, Gorai.013G249900, Gorai.013G189400, Gorai.004G117500, Gorai.009G144900, Gorai.009G224300, Gorai.011G070700, Gorai.007G351800, Gorai.006G132800, Gorai.006G041400, Gorai.009G099700, Gorai.007G231500, Gorai.002G061800, Gorai.004G178700, Gorai.013G100400, Gorai.006G155200, Gorai.013G056000, Gorai.011G037300, Gorai.007G064600, Gorai.012G019300, Gorai.004G131300, Gorai.008G139400, Gorai.009G132100,
Gorai.009G005200, Gorai.001G165000, Gorai.008G288700, Gorai.009G191800, Gorai.011G185400, Gorai.007G225700, Gorai.011G051300, Gorai.011G285100, Gorai.009G145300, Gorai.013G147300, Gorai.007G127200, Gorai.N006900, Gorai.012G037000, Gorai.009G010900, Gorai.004G155400, Gorai.009G107400, Gorai.013G171300, Gorai.001G188300, Gorai.005G001100, Gorai.006G128500, Gorai.009G141500, Gorai.009G051300, Gorai.012G186000, Gorai.010G042900, Gorai.013G165700,
Gorai.008G088500, Gorai.003G047200, Gorai.002G202500, Gorai.011G233700, Gorai.012G156600, Gorai.012G017600, Gorai.010G022300, Gorai.013G050900, Gorai.010G049200, Gorai.006G171000, Gorai.010G100200, Gorai.003G144400, Gorai.001G203400, Gorai.013G202800, Gorai.012G097000, Gorai.013G029400, Gorai.004G096400, Gorai.006G156500, Gorai.006G085300, Gorai.009G398300, Gorai.002G229200, Gorai.006G081900, Gorai.007G073100, Gorai.007G072600, Gorai.011G183200,
Gorai.001G038700, Gorai.004G177700, Gorai.004G022400, Gorai.005G097000, Gorai.007G102000, Gorai.007G345000, Gorai.010G214600, Gorai.011G043700, Gorai.009G187100, Gorai.010G238400, Gorai.003G097300, Gorai.002G245500, Gorai.N017000, Gorai.001G178500, Gorai.007G282300, Gorai.001G023400, Gorai.002G114500, Gorai.003G027900, Gorai.008G034700, Gorai.013G043500, Gorai.010G200300, Gorai.011G263500, Gorai.003G153900, Gorai.005G153900, Gorai.007G252500,
Gorai.011G182900, Gorai.004G240500, Gorai.013G269700, Gorai.003G116500, Gorai.006G247800, Gorai.001G253700, Gorai.005G015500, Gorai.004G180900, Gorai.009G079100, Gorai.009G380300, Gorai.011G077200, Gorai.010G255000, Gorai.002G146900, Gorai.010G219100, Gorai.005G153600, Gorai.011G049400, Gorai.011G050900, Gorai.005G218200, Gorai.011G139800, Gorai.011G011700, Gorai.007G215300, Gorai.001G142900, Gorai.008G235800, Gorai.008G105500, Gorai.006G221800,
Gorai.006G239000, Gorai.012G073900, Gorai.008G186000, Gorai.002G029600, Gorai.013G085000, Gorai.013G070300, Gorai.011G085800, Gorai.010G090500, Gorai.010G112800, Gorai.003G175000, Gorai.005G070600, Gorai.012G003100, Gorai.007G095400, Gorai.013G254100, Gorai.013G146400, Gorai.007G286200, Gorai.004G209700, Gorai.009G020200, Gorai.010G057100, Gorai.010G141500, Gorai.002G156100, Gorai.001G145300, Gorai.012G056800, Gorai.001G085300, Gorai.009G232300,
Gorai.001G200000, Gorai.013G090500, Gorai.005G225600, Gorai.001G004000, Gorai.001G090000, Gorai.008G081200, Gorai.013G200200, Gorai.010G239600, Gorai.013G195900, Gorai.001G102900, Gorai.008G298400, Gorai.007G021700, Gorai.008G131000, Gorai.012G117600, Gorai.001G188800, Gorai.010G120400, Gorai.007G361400, Gorai.011G216200, Gorai.010G053800, Gorai.006G260800, Gorai.011G164400, Gorai.007G043700, Gorai.010G169900, Gorai.008G035900, Gorai.007G364300,
Gorai.007G336000, Gorai.009G034500, Gorai.011G237900, Gorai.010G055100, Gorai.011G060500, Gorai.006G171100, Gorai.006G124300, Gorai.007G087700, Gorai.009G320600, Gorai.013G110900, Gorai.003G148800, Gorai.005G112600, Gorai.001G198100, Gorai.010G091300, Gorai.008G228000, Gorai.003G101800, Gorai.007G035200, Gorai.008G001500, Gorai.012G066400, Gorai.007G373800, Gorai.006G020700, Gorai.001G192400, Gorai.002G077300, Gorai.001G218300, Gorai.003G110800,
Gorai.005G027300, Gorai.006G080200, Gorai.009G211500, Gorai.003G050300, Gorai.003G117600, Gorai.009G283300, Gorai.009G213500, Gorai.006G038200, Gorai.009G190500, Gorai.009G443600, Gorai.009G414900, Gorai.003G185000, Gorai.010G028100, Gorai.009G399000, Gorai.012G150600, Gorai.004G260100, Gorai.006G061900, Gorai.006G049600, Gorai.005G254000, Gorai.012G044200, Gorai.009G358300, Gorai.010G199200, Gorai.013G064200, Gorai.011G014800, Gorai.007G335200,
Gorai.009G232000, Gorai.003G008800, Gorai.012G141600, Gorai.010G063500, Gorai.009G024900, Gorai.006G271000, Gorai.002G081900, Gorai.006G058200, Gorai.010G239400, Gorai.002G077500, Gorai.006G165700, Gorai.009G384000, Gorai.006G122200, Gorai.011G295400, Gorai.006G237300, Gorai.005G255500, Gorai.006G072100, Gorai.002G207600, Gorai.004G196400, Gorai.012G010600, Gorai.007G150300, Gorai.004G244300, Gorai.009G009100, Gorai.009G126100, Gorai.009G043900,
Gorai.012G020400, Gorai.004G193900, Gorai.004G104800, Gorai.002G073600, Gorai.007G362300, Gorai.006G195300, Gorai.013G249500, Gorai.006G160300, Gorai.001G244900, Gorai.008G113200, Gorai.008G000400, Gorai.007G058800, Gorai.002G047500, Gorai.013G233000, Gorai.012G008100, Gorai.012G156100, Gorai.011G067800, Gorai.006G251500, Gorai.013G144000, Gorai.001G216200, Gorai.006G190700, Gorai.005G205700, Gorai.002G151100, Gorai.007G375600, Gorai.012G066800,
Gorai.009G323600, Gorai.009G074400, Gorai.004G267700, Gorai.010G109700, Gorai.004G182500, Gorai.002G042200, Gorai.007G004900, Gorai.012G103400, Gorai.003G031700, Gorai.007G331000, Gorai.009G203300, Gorai.004G252800, Gorai.011G187100, Gorai.008G009600, Gorai.001G049600, Gorai.010G185900, Gorai.003G011200, Gorai.005G194300, Gorai.003G092500, Gorai.007G043100, Gorai.009G109200, Gorai.007G157600, Gorai.010G059800, Gorai.010G232200, Gorai.011G276700,
Gorai.011G125300, Gorai.010G246800, Gorai.009G178500, Gorai.006G263000, Gorai.009G022100, Gorai.011G290800, Gorai.002G039500, Gorai.009G028900, Gorai.009G211800, Gorai.003G097000, Gorai.005G185900, Gorai.008G170500, Gorai.009G157500, Gorai.004G160100, Gorai.007G244900, Gorai.009G373200, Gorai.011G010200, Gorai.001G035000, Gorai.011G062700, Gorai.007G118000, Gorai.012G009000, Gorai.013G144100, Gorai.011G077800, Gorai.013G106500, Gorai.009G251100,
Gorai.005G001200, Gorai.005G014300, Gorai.007G140400, Gorai.005G113100, Gorai.005G174700, Gorai.008G052600, Gorai.001G170300, Gorai.010G171900, Gorai.009G205200, Gorai.008G135200, Gorai.004G078000, Gorai.013G090000, Gorai.007G082900, Gorai.001G089100, Gorai.009G337600, Gorai.006G034800, Gorai.009G073500, Gorai.008G285500, Gorai.006G021200, Gorai.010G024300, Gorai.006G084700, Gorai.008G063600, Gorai.004G053500, Gorai.007G332300, Gorai.002G141100,
Gorai.006G139000, Gorai.012G128100, Gorai.009G267500, Gorai.008G119600, Gorai.008G228500, Gorai.012G070600, Gorai.010G236600, Gorai.001G206300, Gorai.001G138800, Gorai.005G002100, Gorai.012G131500, Gorai.012G108900, Gorai.007G327600, Gorai.006G040600, Gorai.013G156500, Gorai.006G092100, Gorai.002G068200, Gorai.003G142800, Gorai.012G067900, Gorai.008G155100, Gorai.006G012700, Gorai.011G143900, Gorai.003G122500, Gorai.011G130600, Gorai.009G356200,
Gorai.011G201600, Gorai.001G190000, Gorai.011G151500, Gorai.006G003600, Gorai.012G173000, Gorai.006G155800, Gorai.004G256900, Gorai.004G288400, Gorai.008G094200, Gorai.009G100200, Gorai.013G127600, Gorai.005G241700, Gorai.003G011900, Gorai.004G133200, Gorai.010G075600, Gorai.001G020700, Gorai.003G004000, Gorai.005G220100, Gorai.008G029600, Gorai.013G065500, Gorai.003G132900, Gorai.001G198300, Gorai.002G250100, Gorai.010G168600, Gorai.009G013200,
Gorai.008G029100, Gorai.006G043600, Gorai.007G182000, Gorai.006G108300, Gorai.012G026600, Gorai.009G394800, Gorai.013G109200, Gorai.002G183700, Gorai.009G005800, Gorai.002G260300, Gorai.013G169900, Gorai.004G080600, Gorai.012G117900, Gorai.005G108400, Gorai.009G141100, Gorai.008G045000, Gorai.011G044500, Gorai.010G242000, Gorai.006G161100, Gorai.013G107900, Gorai.013G212000, Gorai.011G169500, Gorai.009G378300, Gorai.009G116400, Gorai.002G030200,
Gorai.002G185400, Gorai.007G109900, Gorai.007G062800, Gorai.004G087600, Gorai.003G077600, Gorai.007G055700, Gorai.007G113700, Gorai.011G242800, Gorai.013G136700, Gorai.010G004700, Gorai.003G026600, Gorai.003G065000, Gorai.009G156000, Gorai.007G376400, Gorai.001G003200, Gorai.012G021000, Gorai.001G168700, Gorai.001G117500, Gorai.005G194000, Gorai.008G152600, Gorai.008G071200, Gorai.010G209800, Gorai.011G279000, Gorai.010G243700, Gorai.010G223500,
Gorai.013G229500, Gorai.004G072400, Gorai.006G268000, Gorai.011G035000, Gorai.008G225000, Gorai.010G077700, Gorai.005G256400, Gorai.004G126300, Gorai.007G295700, Gorai.002G236200, Gorai.N009900, Gorai.009G176800, Gorai.008G151700, Gorai.009G235400, Gorai.005G080000, Gorai.003G016300, Gorai.004G018400, Gorai.008G109100, Gorai.010G154300, Gorai.002G207700, Gorai.007G055100, Gorai.007G238400, Gorai.009G204700, Gorai.001G123000, Gorai.001G167400,
Gorai.011G132400, Gorai.010G232500, Gorai.008G107900, Gorai.010G184600, Gorai.007G337400, Gorai.008G241000, Gorai.005G207300, Gorai.011G125800, Gorai.004G136500, Gorai.005G067300, Gorai.008G030900, Gorai.005G145400, Gorai.001G007000, Gorai.007G053400, Gorai.009G341500, Gorai.011G052400, Gorai.008G190600, Gorai.010G011000, Gorai.006G024800, Gorai.010G101000, Gorai.002G142500, Gorai.002G005100, Gorai.009G440100, Gorai.008G028700, Gorai.002G156300,
Gorai.009G133200, Gorai.007G250700, Gorai.011G281900, Gorai.005G197600, Gorai.007G170300, Gorai.009G179600, Gorai.006G032300, Gorai.010G030600, Gorai.007G069200, Gorai.010G106400, Gorai.007G076400, Gorai.001G234000, Gorai.001G027700, Gorai.013G050600, Gorai.011G286100, Gorai.009G181700, Gorai.004G117300, Gorai.005G076800, Gorai.004G264100, Gorai.002G005400, Gorai.006G114800, Gorai.005G123400, Gorai.005G089600, Gorai.002G229900, Gorai.013G208500,
Gorai.009G020700, Gorai.003G012400, Gorai.010G166300, Gorai.004G073000, Gorai.004G193200, Gorai.001G153200, Gorai.011G034500, Gorai.006G204600, Gorai.006G154300, Gorai.009G376000, Gorai.011G278500, Gorai.011G148000, Gorai.008G097200, Gorai.008G253700, Gorai.004G151600, Gorai.007G349100, Gorai.012G117000, Gorai.005G260000, Gorai.009G063400, Gorai.011G182400, Gorai.006G237400, Gorai.010G042200, Gorai.007G196700, Gorai.001G229000, Gorai.002G141300,
Gorai.001G088500, Gorai.013G102100, Gorai.006G028100, Gorai.007G013100, Gorai.008G034300, Gorai.012G122200, Gorai.009G381900, Gorai.002G055200, Gorai.009G148500, Gorai.005G188300, Gorai.012G073500, Gorai.001G172800, Gorai.013G054200, Gorai.012G031800, Gorai.011G061500, Gorai.010G247300, Gorai.008G200200, Gorai.008G070600, Gorai.008G097000, Gorai.002G071600, Gorai.007G213300, Gorai.008G040100, Gorai.007G171500, Gorai.008G021000, Gorai.011G206300,
Gorai.004G072500, Gorai.004G238100, Gorai.006G174800, Gorai.006G038700, Gorai.002G050400, Gorai.008G247600, Gorai.008G191200, Gorai.013G241300, Gorai.010G151100, Gorai.003G088000, Gorai.010G072800, Gorai.013G057700, Gorai.007G326900, Gorai.001G097800, Gorai.010G241600, Gorai.010G157900, Gorai.011G222800, Gorai.007G328200, Gorai.006G066200, Gorai.007G007400, Gorai.004G013000, Gorai.009G281500, Gorai.012G083600, Gorai.007G236400, Gorai.006G195400,
Gorai.008G049500, Gorai.011G137500, Gorai.005G214700, Gorai.005G130700, Gorai.008G019400, Gorai.001G061000, Gorai.012G075600, Gorai.007G336600, Gorai.009G274100, Gorai.009G181100, Gorai.009G198000, Gorai.005G069800, Gorai.007G160400, Gorai.007G271300, Gorai.013G196100, Gorai.008G145600, Gorai.008G042700, Gorai.013G026300, Gorai.011G265400, Gorai.003G006900, Gorai.007G271600, Gorai.002G230700, Gorai.006G225300, Gorai.004G046500, Gorai.013G080100,
Gorai.003G112300, Gorai.013G122400, Gorai.004G270100, Gorai.007G291500, Gorai.005G234100, Gorai.007G312600, Gorai.008G126800, Gorai.006G188200, Gorai.007G220800, Gorai.001G116300, Gorai.013G187500, Gorai.010G150700, Gorai.012G188000, Gorai.006G185200, Gorai.002G046100, Gorai.005G151600, Gorai.010G074400, Gorai.001G081300, Gorai.005G232100, Gorai.003G025700, Gorai.001G253200, Gorai.009G147000, Gorai.003G063400, Gorai.001G069100, Gorai.004G067000,
Gorai.009G343500, Gorai.007G148800, Gorai.002G105800, Gorai.010G247100, Gorai.006G142000, Gorai.013G031700, Gorai.005G267100, Gorai.010G180300, Gorai.011G152700, Gorai.001G155500, Gorai.009G368900, Gorai.011G106200, Gorai.011G016700, Gorai.004G292100, Gorai.009G245900, Gorai.001G194800, Gorai.002G041100, Gorai.006G234500, Gorai.010G112400, Gorai.001G243700, Gorai.001G014400, Gorai.008G247100, Gorai.008G125200, Gorai.009G416700, Gorai.013G092100,
Gorai.011G196300, Gorai.011G246700, Gorai.007G030700, Gorai.007G368800, Gorai.002G114100, Gorai.009G197400, Gorai.012G047200, Gorai.010G055600, Gorai.009G126200, Gorai.005G134700, Gorai.005G229300, Gorai.008G077000, Gorai.013G028500, Gorai.007G228100, Gorai.002G094500, Gorai.013G233300, Gorai.001G180600, Gorai.009G400000, Gorai.009G117600, Gorai.005G026300, Gorai.013G117100, Gorai.009G389500, Gorai.011G191700, Gorai.004G149200, Gorai.005G044000,
Gorai.001G202400, Gorai.006G124500, Gorai.003G081900, Gorai.009G034200, Gorai.013G064000, Gorai.008G263000, Gorai.008G192000, Gorai.009G105100, Gorai.010G049700, Gorai.009G418300, Gorai.009G279600, Gorai.003G103700, Gorai.013G093800, Gorai.010G142800, Gorai.007G091800, Gorai.004G081000, Gorai.013G113300, Gorai.006G179100, Gorai.011G051900, Gorai.012G005400, Gorai.002G051000, Gorai.002G007600, Gorai.011G178600, Gorai.007G228000, Gorai.008G116000,
Gorai.009G110700, Gorai.006G111900, Gorai.013G261200, Gorai.001G096300, Gorai.009G221300, Gorai.002G019900, Gorai.009G124800, Gorai.010G019100, Gorai.008G045500, Gorai.004G033700, Gorai.008G103000, Gorai.001G057400, Gorai.002G118700, Gorai.013G124600, Gorai.008G261900, Gorai.010G212500, Gorai.007G139300, Gorai.004G158300, Gorai.006G254300, Gorai.013G066200, Gorai.002G042500, Gorai.010G250900, Gorai.009G008700, Gorai.011G068100, Gorai.013G184700,
Gorai.010G104000, Gorai.003G064100, Gorai.004G101700, Gorai.007G098600, Gorai.007G074800, Gorai.009G430900, Gorai.004G087500, Gorai.009G442900, Gorai.006G043200, Gorai.N003300, Gorai.004G221800, Gorai.006G253300, Gorai.003G040600, Gorai.002G021500, Gorai.004G060500, Gorai.011G196400, Gorai.003G040500, Gorai.006G144900, Gorai.009G074800, Gorai.004G286000, Gorai.009G200800, Gorai.006G098700, Gorai.008G198400, Gorai.001G192900, Gorai.005G057000,
Gorai.004G168900, Gorai.002G085900, Gorai.007G011700, Gorai.005G121700, Gorai.011G292300, Gorai.005G017700, Gorai.007G072900, Gorai.007G028400, Gorai.001G029400, Gorai.002G160700, Gorai.006G264800, Gorai.005G132900, Gorai.008G252000, Gorai.013G185800, Gorai.006G210300, Gorai.012G095300, Gorai.010G141400, Gorai.008G270100, Gorai.009G379500, Gorai.008G180600, Gorai.008G112400, Gorai.005G121200, Gorai.008G270500, Gorai.008G135900, Gorai.002G007900,
Gorai.001G251800, Gorai.013G083400, Gorai.013G215200, Gorai.004G192600, Gorai.010G028700, Gorai.011G284400, Gorai.001G250700, Gorai.005G075600, Gorai.005G026600, Gorai.009G308700, Gorai.013G215000, Gorai.007G182400, Gorai.013G049100, Gorai.002G072300, Gorai.008G014500, Gorai.010G224800, Gorai.011G028100, Gorai.001G150200, Gorai.010G155100, Gorai.004G249700, Gorai.002G255300, Gorai.004G163600, Gorai.004G160200, Gorai.012G131000, Gorai.009G277500
